Organism: Liquorilactobacillus uvarum DSM 19971. Proteins placed by automatic annotation (unreviewed entries).

Member: fructose-bisphosphatase (EC 3.1.3.11). Genes: fbp (FD20_GL000755, A0A0R1Q446)
  beta-D-fructose 1,6-bisphosphate + H2O = beta-D-fructose 6-phosphate + phosphate [RHEA:11064]
Member: glucose-6-phosphate isomerase (EC 5.3.1.9). Genes: pgi (FD20_GL000488, A0A0R1Q7S8)
  alpha-D-glucose 6-phosphate = beta-D-fructose 6-phosphate [RHEA:11816]
Member: triose-phosphate isomerase (EC 5.3.1.1). Genes: tpiA (FD20_GL000931, A0A0R1QDD4)
  D-glyceraldehyde 3-phosphate = dihydroxyacetone phosphate [RHEA:18585]

Pathway: gluconeogenesis (carbohydrate biosynthesis) in Liquorilactobacillus uvarum DSM 19971.
